Organism: Capsicum annuum
Source: MapMan bin assignment (PLAZA 5.0)

Genes assigned to this bin (7):
CAN.G1186.36, CAN.G1186.39, CAN.G1186.35, CAN.G1186.37, CAN.G1152.6, CAN.G389.10, CAN.G337.47

MapMan bin: Lipid metabolism > phytosterol biosynthesis > phytosterol esterification > acyl-CoA:cholesterol acyltransferase
Identifier: 5.5.4.2
Parent bin: Lipid metabolism > phytosterol biosynthesis > phytosterol esterification
